Glycerophospholipid metabolism in Streptomyces armeniacus

Class: Membrane lipid metabolism. Proteins placed by automatic annotation (unreviewed entries).

Member: glycerol-3-phosphate dehydrogenase [NAD(P)(+)] (EC 1.1.1.94); glycerol-3-phosphate dehydrogenase (NAD(+)) (EC 1.1.1.8). Genes: gpsA (DVA86_11540, A0A345XNG8)
  sn-glycerol 3-phosphate + NAD(+) = dihydroxyacetone phosphate + NADH + H(+) [RHEA:11092]
  sn-glycerol 3-phosphate + NADP(+) = dihydroxyacetone phosphate + NADPH + H(+) [RHEA:11096]
